Pathway: Aminobenzoate degradation - Candidatus Levibacter sp. Uisw_134_01
KEGG pathway levi00627
Organism: Candidatus Levibacter sp. Uisw_134_01 (Prokaryotes > Bacteria > Alphaproteobacteria > Levibacter)
Genes are placed on KEGG's reference pathway by orthology. The organism may not use every step.
Only part of this genome's gene assignments is listed here.
Class: Metabolism > Xenobiotics biodegradation and metabolism

## Reactions
Benzonitrile => Benzamide. Benzonitrile + H2O <=> Benzamide (R05596, EC 4.2.1.84). Catalysed by nitrile hydratase subunit alpha: nthA (ABXT66_01660).
